Galactose metabolism in Deefgea piscis

Class: Carbohydrate metabolism. Proteins placed by automatic annotation (unreviewed entries).

Member: UDP-glucose 4-epimerase (EC 5.1.3.2). Genes: galE (HQN60_08145, A0A6M8SY54)
  UDP-alpha-D-glucose = UDP-alpha-D-galactose [RHEA:22168]
